Phytoene biosynthesis in Aphidius gifuensis

Class: Carotenoid biosynthesis. Proteins placed by automatic annotation (unreviewed entries).

Sub-pathway: all-trans-phytoene from geranylgeranyl diphosphate
Step 1 of 1: lycopene beta-cyclase (EC 5.5.1.19). Genes: HCN44_002691 (A0A835CPX3)
  gamma-carotene = all-trans-beta-carotene [RHEA:32239]
  all-trans-lycopene = gamma-carotene [RHEA:32219]
